beta-Lactam resistance - Bradyrhizobium genosp. P
KEGG pathway bgep01501
Organism: Bradyrhizobium genosp. P (Prokaryotes > Bacteria > Alphaproteobacteria > Bradyrhizobium)
Genes are placed on KEGG's reference pathway by orthology. The organism may not use every step.
Class: Human Diseases > Drug resistance: antimicrobial

Interactions and regulation (reference wiring, genes placed by orthology)
  Key: -> activation, -| inhibition, => induced expression, =| repressed expression, --- binding, -+- dissociation, ..> indirect effect, -/- lost interaction, ... state change.
  UDPMurNAc(oyl-L-Ala-D-gamma-Glu-L-Lys-D-Ala-D-Ala) -| ACP2YO_10030 [ampR]/ACP2YO_38780 [ampR]
  ACP2YO_10030 [ampR]/ACP2YO_38780 [ampR] =| ACP2YO_35355 [ampC]
  ACP2YO_35355 [ampC] -| beta-Lactam antibiotics
  beta-Lactam antibiotics -| ACP2YO_25870 [mrcA] group (ACP2YO_25870 [mrcA], ACP2YO_27995 [mrcA], ACP2YO_31125 [mrcA], ACP2YO_47415 [mrcA]); ACP2YO_38120 [ftsI]; the complex of ACP2YO_02815 [acrB] group (ACP2YO_02815 [acrB], ACP2YO_18145 [acrB], ACP2YO_28945 [acrB], ACP2YO_31825 [acrB], ACP2YO_35555 [acrB], ACP2YO_42845 [acrB], ACP2YO_43610 [acrB], ACP2YO_46470 [acrB], ACP2YO_47595 [acrB]) + ACP2YO_14625 [acrA] group (ACP2YO_14625 [acrA], ACP2YO_28940 [acrA], ACP2YO_31820 [acrA], ACP2YO_35550 [acrA], ACP2YO_42840 [acrA], ACP2YO_43615 [acrA], ACP2YO_47600 [acrA]) + ACP2YO_24780 [tolC]/ACP2YO_31345 [tolC]/ACP2YO_25950 [oprM]
  beta-Lactam antibiotics -> ACP2YO_03535 [ampG] (indirect effect)
  ACP2YO_03535 [ampG] -> nagZ/ACP2YO_02635 [nagZ] (indirect effect)
  nagZ/ACP2YO_02635 [nagZ] -| ACP2YO_10030 [ampR]/ACP2YO_38780 [ampR] (indirect effect)
  blaOXA -| beta-Lactam antibiotics
  bla -| beta-Lactam antibiotics
  blaBJP/ACP2YO_22470 [bla2] -| beta-Lactam antibiotics

Genes
  ACP2YO_03535: AmpG family muropeptide MFS transporter [K08218]
  ACP2YO_02635: glycoside hydrolase family 3 N-terminal domain-containing protein [K01207; EC 3.2.1.52]
  nagZ (ACP2YO_23650): (GenBank) beta-N-acetylhexosaminidase [K01207; EC 3.2.1.52]
  ACP2YO_10030: LysR substrate-binding domain-containing protein [K17850]
  ACP2YO_38780: LysR substrate-binding domain-containing protein [K17850]
  ACP2YO_35355: serine hydrolase [K01467; EC 3.5.2.6]
  bla (ACP2YO_10025): (GenBank) class A beta-lactamase [K17836; EC 3.5.2.6]
  ACP2YO_14625: efflux RND transporter periplasmic adaptor subunit [K03585]
  ACP2YO_28940: efflux RND transporter periplasmic adaptor subunit [K03585]
  ACP2YO_31820: efflux RND transporter periplasmic adaptor subunit [K03585]
  ACP2YO_35550: efflux RND transporter periplasmic adaptor subunit [K03585]
  ACP2YO_42840: efflux RND transporter periplasmic adaptor subunit [K03585]
  ACP2YO_43615: efflux RND transporter periplasmic adaptor subunit [K03585]
  ACP2YO_47600: efflux RND transporter periplasmic adaptor subunit [K03585]
  ACP2YO_02815: efflux RND transporter permease subunit [K18138]
  ACP2YO_18145: efflux RND transporter permease subunit [K18138]
  ACP2YO_28945: efflux RND transporter permease subunit [K18138]
  ACP2YO_31825: efflux RND transporter permease subunit [K18138]
  ACP2YO_35555: efflux RND transporter permease subunit [K18138]
  ACP2YO_42845: efflux RND transporter permease subunit [K18138]
  ACP2YO_43610: multidrug efflux RND transporter permease subunit [K18138]
  ACP2YO_46470: efflux RND transporter permease subunit [K18138]
  ACP2YO_47595: efflux RND transporter permease subunit [K18138]
  ACP2YO_25950: efflux transporter outer membrane subunit [K18139]
  ACP2YO_24780: TolC family outer membrane protein [K12340]
  ACP2YO_31345: TolC family outer membrane protein [K12340]
  ACP2YO_25870: penicillin-binding protein 1A [K05366; EC 2.4.99.28, 3.4.16.4]
  ACP2YO_27995: penicillin-binding protein 1A [K05366; EC 2.4.99.28, 3.4.16.4]
  ACP2YO_31125: transglycosylase domain-containing protein [K05366; EC 2.4.99.28, 3.4.16.4]
  ACP2YO_47415: PBP1A family penicillin-binding protein [K05366; EC 2.4.99.28, 3.4.16.4]
  ACP2YO_38120: peptidoglycan D,D-transpeptidase FtsI family protein [K03587; EC 3.4.16.4]
  ACP2YO_22470: MBL fold metallo-hydrolase [K17837; EC 3.5.2.6]
  blaBJP (ACP2YO_44725): (GenBank) BJP family subclass B3 metallo-beta-lactamase [K17837; EC 3.5.2.6]
  blaOXA (ACP2YO_19485): (GenBank) class D beta-lactamase [K17838; EC 3.5.2.6]
